# Other glycan degradation - Dickeya solani IPO 2222
KEGG pathway dso00511
Organism: Dickeya solani IPO 2222 (Prokaryotes > Bacteria > Enterobacteria > Dickeya)
Derived from the reference map by orthology, which does not show that the pathway is active here.
Class: Metabolism > Glycan biosynthesis and metabolism

## Genes
- lacZ (A4U42_16430): beta-D-galactosidase [K01190; EC 3.2.1.23]
